Organism: Terasakiella SH-1, genome GCF_004564135.1 (Alphaproteobacteria); 7 of 9 orthologous groups of one pathway present.

- UbiA, 4-hydroxybenzoate polyprenyltransferase (COG0382; EC 2.5.1.39): E4K71_RS08205 (WP_135078497.1, 291 aa), E4K71_RS16385 (WP_135081393.1, 337 aa), E4K71_RS17525 (WP_135081798.1, 305 aa)
  an all-trans-polyprenyl diphosphate + 4-hydroxybenzoate = a 4-hydroxy-3-(all-trans-polyprenyl)benzoate + diphosphate
- UbiD, 3-polyprenyl-4-hydroxybenzoate decarboxylase catalytic subunit (COG0043; EC 4.1.1.98): E4K71_RS17165 (WP_135081671.1, 502 aa)
  a 4-hydroxy-3-(all-trans-polyprenyl)benzoate + H(+) = a 2-(all-trans-polyprenyl)phenol + CO2
- UbiX, 3-polyprenyl-4-hydroxybenzoate decarboxylase partner subunit (COG0163; EC 2.5.1.129): E4K71_RS17755 (WP_135081875.1, 187 aa)
  dimethylallyl phosphate + FMNH2 = prenylated FMNH2 + phosphate
- UbiH, 2-polyprenyl-6-methoxyphenol hydroxylase (COG0654; EC 1.14.13.240): E4K71_RS07675 (WP_135078302.1, 537 aa), E4K71_RS16455 (WP_135081423.1, 406 aa)
  a 2-(all-trans-polyprenyl)phenol + NADPH + O2 + H(+) = a 3-(all-trans-polyprenyl)benzene-1,2-diol + NADP(+) + H2O
- AarF, Probable protein kinase of UbiI (COG0661): E4K71_RS18075 (WP_135081929.1, 514 aa)
- UbiG, 2-polyprenyl-6-hydroxyphenol methylase (COG2227; EC 2.1.1.222): E4K71_RS00150 (WP_135074783.1, 176 aa), E4K71_RS00455 (WP_135074958.1, 226 aa), E4K71_RS02445 (WP_135076058.1, 380 aa), E4K71_RS06055 (WP_135077739.1, 226 aa), E4K71_RS12395 (WP_135080022.1, 247 aa), E4K71_RS17860 (WP_135081893.1, 205 aa), E4K71_RS17995 (WP_135081913.1, 519 aa)
  a 3-(all-trans-polyprenyl)benzene-1,2-diol + S-adenosyl-L-methionine = a 2-methoxy-6-(all-trans-polyprenyl)phenol + S-adenosyl-L-homocysteine + H(+)
- COQ7, Demethoxyubiquinone hydroxylase (COG2941; EC 1.14.99.60): E4K71_RS12865 (WP_135080182.1, 182 aa)
  a 5-methoxy-2-methyl-3-(all-trans-polyprenyl)benzene-1,4-diol + AH2 + O2 = a 3-demethylubiquinol + A + H2O
Not found in this genome: UbiC (COG3161), COQ4 (COG5031)

Pathway or system: Ubiquinone biosynthesis.
